One subsystem of EMBL GEMs Marivita cryptomonadis CL SK44, a genome-scale metabolic model of Marivita cryptomonadis CL SK44: 14 reactions and 1 gene.
The model file names no subsystems; reactions are grouped by the subsystem or pathway that their identifiers have in BiGG, VMH, KEGG or MetaCyc, so a group may be only a fragment of its pathway.

1. DPHAPC100
   Coenzyme A + C10:0-Medium-chain length Polyhydroxyalkanoate. => (R)-Hydroxydecanoyl-CoA + Medium-chain length Polyhydroxyalkanoate growing.  (cytosol)

2. PHAPC100
   (R)-Hydroxydecanoyl-CoA + Medium-chain length Polyhydroxyalkanoate growing. => Coenzyme A + C10:0-Medium-chain length Polyhydroxyalkanoate.  (cytosol)
   Genes: MCRY_RS09565 [WP_085629273_1]

3. PHAPC120
   (R)-3-Hydroxydodecanoyl-CoA + Medium-chain length Polyhydroxyalkanoate growing. => Coenzyme A + C12:0-Medium-chain length Polyhydroxyalkanoate.  (cytosol)
   Genes: MCRY_RS09565 [WP_085629273_1]

4. DPHAPC120
   Coenzyme A + C12:0-Medium-chain length Polyhydroxyalkanoate. => (R)-3-Hydroxydodecanoyl-CoA + Medium-chain length Polyhydroxyalkanoate growing.  (cytosol)

5. PHAPC121
   (R)-Hydroxydodecanoyl-5-en-CoA + Medium-chain length Polyhydroxyalkanoate growing. => Coenzyme A + C12:1-Medium-chain length Polyhydroxyalkanoate.  (cytosol)
   Genes: MCRY_RS09565 [WP_085629273_1]

6. DPHAPC121
   Coenzyme A + C12:1-Medium-chain length Polyhydroxyalkanoate. => (R)-Hydroxydodecanoyl-5-en-CoA + Medium-chain length Polyhydroxyalkanoate growing.  (cytosol)

7. PHAPC140
   (R)-3-hydroxytetradecanoyl-coa + Medium-chain length Polyhydroxyalkanoate growing. => Coenzyme A + C14:0-Medium-chain length Polyhydroxyalkanoate.  (cytosol)
   Genes: MCRY_RS09565 [WP_085629273_1]

8. DPHAPC140
   Coenzyme A + C14:0-Medium-chain length Polyhydroxyalkanoate. => (R)-3-hydroxytetradecanoyl-coa + Medium-chain length Polyhydroxyalkanoate growing.  (cytosol)

9. PHAPC141
   (R)-3-hydroxy-cis-myristol-7-eoyl-CoA + Medium-chain length Polyhydroxyalkanoate growing. => Coenzyme A + C14:1-Medium-chain length Polyhydroxyalkanoate.  (cytosol)
   Genes: MCRY_RS09565 [WP_085629273_1]

10. DPHAPC141
   Coenzyme A + C14:1-Medium-chain length Polyhydroxyalkanoate. => (R)-3-hydroxy-cis-myristol-7-eoyl-CoA + Medium-chain length Polyhydroxyalkanoate growing.  (cytosol)

11. PHAPC60
   (R)-Hydroxyhexanoyl-CoA + Medium-chain length Polyhydroxyalkanoate growing. => Coenzyme A + C6:0-Medium-chain length Polyhydroxyalkanoate  (cytosol)
   Genes: MCRY_RS09565 [WP_085629273_1]

12. DPHAPC60
   Coenzyme A + C6:0-Medium-chain length Polyhydroxyalkanoate => (R)-Hydroxyhexanoyl-CoA + Medium-chain length Polyhydroxyalkanoate growing.  (cytosol)

13. PHAPC80
   (R)-Hydroxyoctanoyl-CoA + Medium-chain length Polyhydroxyalkanoate growing. => Coenzyme A + C8:0-Medium-chain length Polyhydroxyalkanoate.  (cytosol)
   Genes: MCRY_RS09565 [WP_085629273_1]

14. DPHAPC80
   Coenzyme A + C8:0-Medium-chain length Polyhydroxyalkanoate. => (R)-Hydroxyoctanoyl-CoA + Medium-chain length Polyhydroxyalkanoate growing.  (cytosol)

Subsystem: PHAs Metabolism